MapMan bin: Cell division > cell cycle organisation > chromosome segregation > kinetochore proteins > NDC80 outer kinetochore complex > component SPC25
Species: Arabidopsis thaliana
Database: MapMan bin assignment (MapMan store resource 532)
Identifier: 13.2.3.3.2.3
Parent bin: Cell division > cell cycle organisation > chromosome segregation > kinetochore proteins > NDC80 outer kinetochore complex

Genes assigned to this bin (1):
- AT3G48210 (kinetochore protein)
